Complex: Predicted complex NUP214-NUP62-NUP88-NUP98 and others
Organism: Homo sapiens
Complex Portal accession: CPX-25444

Components:
NUP214 (Nuclear pore complex protein Nup214, UniProt P35658)
NUP62 (Nuclear pore glycoprotein p62, UniProt P37198)
NUP98 (Nuclear pore complex protein Nup98-Nup96, UniProt P52948)
NUP88 (Nuclear pore complex protein Nup88, UniProt Q99567)
NXF1 (Nuclear RNA export factor 1, UniProt Q9UBU9)

hu.MAP: huMAP3_05948.1
Evidence: machine learning method evidence used in automatic assertion (ECO:0008004)